Isopentenyl diphosphate biosynthesis via DXP pathway in Micromonospora parathelypteridis

Class: Isoprenoid biosynthesis. Proteins placed by automatic annotation (unreviewed entries).

Sub-pathway: isopentenyl diphosphate from 1-deoxy-D-xylulose 5-phosphate
Step 1 of 6: 1-deoxy-D-xylulose-5-phosphate reductoisomerase (EC 1.1.1.267). Genes: dxr (HNR20_004151, A0A840VUI8)
  2-C-methyl-D-erythritol 4-phosphate + NADP(+) = 1-deoxy-D-xylulose 5-phosphate + NADPH + H(+) [RHEA:13717]
Step 2 of 6: 2-C-methyl-D-erythritol 4-phosphate cytidylyltransferase (EC 2.7.7.60). Genes: ispD (HNR20_004727, A0A840VSV6), ispD (HNR20_002459, A0A840VVJ3)
  2-C-methyl-D-erythritol 4-phosphate + CTP + H(+) = 4-CDP-2-C-methyl-D-erythritol + diphosphate [RHEA:13429]
Step 3 of 6: 4-(cytidine 5'-diphospho)-2-C-methyl-D-erythritol kinase (EC 2.7.1.148). Genes: ispE (HNR20_003495, A0A840W2G0)
  4-CDP-2-C-methyl-D-erythritol + ATP = 4-CDP-2-C-methyl-D-erythritol 2-phosphate + ADP + H(+) [RHEA:18437]
Step 4 of 6: 2-C-methyl-D-erythritol 2,4-cyclodiphosphate synthase (EC 4.6.1.12). Genes: ispF (HNR20_002458, A0A840VLR1)
  4-CDP-2-C-methyl-D-erythritol 2-phosphate = 2-C-methyl-D-erythritol 2,4-cyclic diphosphate + CMP [RHEA:23864]
Step 5 of 6: (E)-4-hydroxy-3-methylbut-2-enyl-diphosphate synthase (flavodoxin) (EC 1.17.7.3). Genes: ispG (HNR20_004153, A0A840W3C8)
  (2E)-4-hydroxy-3-methylbut-2-enyl diphosphate + oxidized [flavodoxin] + H2O + 2 H(+) = 2-C-methyl-D-erythritol 2,4-cyclic diphosphate + reduced [flavodoxin] [RHEA:43604]
Step 6 of 6: 4-hydroxy-3-methylbut-2-enyl diphosphate reductase (EC 1.17.7.4). Genes: ispH (HNR20_003620, A0A840VQZ8)
  isopentenyl diphosphate + 2 oxidized [2Fe-2S]-[ferredoxin] + H2O = (2E)-4-hydroxy-3-methylbut-2-enyl diphosphate + 2 reduced [2Fe-2S]-[ferredoxin] + 2 H(+) [RHEA:24488]
  dimethylallyl diphosphate + 2 oxidized [2Fe-2S]-[ferredoxin] + H2O = (2E)-4-hydroxy-3-methylbut-2-enyl diphosphate + 2 reduced [2Fe-2S]-[ferredoxin] + 2 H(+) [RHEA:24825]
